Glutathione metabolism - Magnetospirillum sp. XM-1
KEGG pathway magx00480
Organism: Magnetospirillum sp. XM-1 (Prokaryotes > Bacteria > Alphaproteobacteria > Magnetospirillum)
The steps and any description are KEGG's general ones. This genome's genes are matched to them by orthology.
Class: Metabolism > Metabolism of other amino acids

[Glutathione biosynthesis, glutamate => glutathione (module M00118, complete in this genome)]
1) L-Glutamate => gamma-L-Glutamyl-L-cysteine. ATP + L-Glutamate + L-Cysteine <=> ADP + Orthophosphate + gamma-L-Glutamyl-L-cysteine (R00894, EC 6.3.2.2). Catalysed by glutamate---cysteine ligase: GSH1 (XM1_1293).
2) gamma-L-Glutamyl-L-cysteine => Glutathione. ATP + gamma-L-Glutamyl-L-cysteine + Glycine <=> ADP + Orthophosphate + Glutathione (R00497, EC 6.3.2.3). Catalysed by glutathione synthase: gshB (XM1_0807).

[Further reactions]
  5-Oxoproline => L-Glutamate. ATP + 5-Oxoproline + 2 H2O <=> ADP + Orthophosphate + L-Glutamate (R00251, EC 3.5.2.9). Catalysed by 5-oxoprolinase (ATP-hydrolysing) subunit A: XM1_0111.
  NADPH + Glutathione disulfide => NADP+ + Glutathione. 2 Glutathione + NADP+ <=> Glutathione disulfide + NADPH + H+ (R00115, EC 1.8.1.7). Catalysed by glutathione reductase (NADPH): GOR (XM1_3900).
  Glutathione => Glutathione disulfide. Hydrogen peroxide + 2 Glutathione <=> Glutathione disulfide + 2 H2O (R00274, EC 1.11.1.9). Catalysed by glutathione peroxidase: XM1_1835.
  Glutathione => Cys-Gly + L-Glutamate. Glutathione + H2O <=> Cys-Gly + L-Glutamate (R00494, EC 3.4.19.13). Catalysed by gamma-glutamyltranspeptidase / glutathione hydrolase: XM1_2019.
  Cys-Gly => Glycine + L-Cysteine. Cys-Gly + H2O <=> L-Cysteine + Glycine (R00899, EC 3.4.11.1). Catalysed by leucyl aminopeptidase: pepA (XM1_1646), XM1_1647, XM1_0324.
  Glutathione + L-Amino acid => (5-L-Glutamyl)-L-amino acid + Cys-Gly. Glutathione + L-Amino acid <=> Cys-Gly + (5-L-Glutamyl)-L-amino acid (R01262, EC 2.3.2.2). Catalysed by gamma-glutamyltranspeptidase / glutathione hydrolase: XM1_2019.
  RX + Glutathione => R-S-Glutathione. RX + Glutathione <=> Halide + R-S-Glutathione (R03522, EC 2.5.1.18). Catalysed by glutathione S-transferase: XM1_1411, gstA (XM1_0604), XM1_0323, yibF (XM1_1795).
  R-S-Glutathione => R-S-Cysteinylglycine + L-Glutamate. R-S-Glutathione + H2O <=> R-S-Cysteinylglycine + L-Glutamate (R03916, EC 2.3.2.2). Catalysed by gamma-glutamyltranspeptidase / glutathione hydrolase: XM1_2019.
  R-S-Cysteinylglycine => S-Substituted L-cysteine + Glycine. R-S-Cysteinylglycine + H2O <=> S-Substituted L-cysteine + Glycine (R04951, EC 3.4.11.1). Catalysed by leucyl aminopeptidase: pepA, XM1_1647, XM1_0324.
  Glutathione <=> Cys-Gly + 5-Oxoproline (R11861, EC 4.3.2.7). Catalysed by glutathione-specific gamma-glutamylcyclotransferase: XM1_0743, XM1_1862.
  NADP+ => NADPH. Isocitrate + NADP+ <=> 2-Oxoglutarate + CO2 + NADPH + H+ (R00267, EC 1.1.1.42). Catalysed by isocitrate dehydrogenase: icd (XM1_0212), icd2 (XM1_0213).
  L-Ornithine => Putrescine. L-Ornithine <=> Putrescine + CO2 (R00670, EC 4.1.1.17). Catalysed by ornithine decarboxylase: XM1_4207, XM1_2016, speC (XM1_4223).

[Modules complete in this genome]
  Glutathione biosynthesis, glutamate => glutathione (M00118)
